A KEGG organism pathway
Organism: Macaca fascicularis (crab-eating macaque) (Eukaryotes > Animals > Mammals > Primates)
Projected from a reference pathway through KEGG orthologs, so not all of it need apply to this organism.

[Interactions and regulation (reference wiring, genes placed by orthology)]
  CDX2 induces expression of MUC2, CDH17, REG4 and ABCB1.
  CDX2 represses expression of SHH.
  WNT1 group (WNT1, WNT2, WNT2B, WNT3, WNT3A, WNT4, WNT5B, WNT5A, WNT6, WNT7B, WNT7A, WNT8A, WNT8B, WNT9A, WNT9B, WNT10B, WNT10A, WNT11, WNT16) activates the complex of LRP6/LRP5 + FZD1 group (FZD1, FZD7, FZD2, FZD3, FZD4, FZD8, FZD5, FZD6, FZD10, FZD9).
  FZD1 group activates DVL3/DVL1/DVL2.
  DVL3/DVL1/DVL2 binds FRAT1/FRAT2.
  DVL3/DVL1/DVL2 inhibits GSK3B.
  The complex of AXIN1/AXIN2 + APC2/APC + GSK3B inhibits the complex of CSNK1A1/CSNK1A1L + CTNNB1 by phosphorylation.
  CTNNB1 activates TCF7 group (TCF7, TCF7L1, TCF7L2, LEF1).
  TCF7 group induces expression of MYC and CCND1.
  Retinoate/9-cis-Retinoic acid activates the complex of RARB + RXRA/RXRB/RXRG (this link is lost in the disease state).
  TP53 has lost its interaction with CDKN1A, GADD45B/GADD45A/GADD45G, BAX, BAK1, DDB2 and POLK.
  EGF activates the complex of ERBB2 + EGFR.
  The complex of ERBB2 + EGFR activates SHC1 group (SHC1, SHC2, SHC3, SHC4) and PIK3CA group (PIK3CA, PIK3CB, PIK3CD, PIK3R1, PIK3R2, PIK3R3).
  SHC1 group activates GRB2.
  GRB2 activates SOS1/SOS2.
  SOS1/SOS2 activates HRAS/KRAS/NRAS.
  HRAS/KRAS/NRAS activates ARAF/BRAF/RAF1.
  ARAF/BRAF/RAF1 activates MAP2K1/MAP2K2 by phosphorylation.
  MAP2K1/MAP2K2 activates MAPK3/MAPK1 by phosphorylation.
  PIK3CA group activates Phosphatidylinositol-3,4,5-trisphosphate.
  Phosphatidylinositol-3,4,5-trisphosphate activates AKT2/AKT1/AKT3.
  AKT2/AKT1/AKT3 indirectly activates MTOR.
  AKT2/AKT1/AKT3 inhibits TP53 by phosphorylation.
  TP53 inhibits BCL2.
  MTOR activates RPS6KB1/RPS6KB2.
  TERT activates DNA.
  TGFB1/TGFB2/TGFB3 activates the complex of TGFBR1 + TGFBR2.
  The complex of TGFBR1 + TGFBR2 has lost its interaction with SMAD2/SMAD3.
  SMAD2/SMAD3 binds SMAD4.
  SMAD2/SMAD3 induces expression of CDKN2B and CDKN1A (this link is lost in the disease state).
  CDKN1B inhibits the complex of CCNE1/CCNE2 + CDK2 (this link is lost in the disease state).
  The complex of CCNE1/CCNE2 + CDK2 phosphorylates RB1.
  RB1 dissociates from E2F1/E2F2/E2F3.
  CDH1 binds CTNNA1/CTNNA3/CTNNA2 and JUP.
  CDH1 binds CTNNB1 (missing interaction).
  HGF activates MET.
  MET activates GRB2 and GAB1.
  GAB1 activates PIK3CA group.
  AKT2/AKT1/AKT3 inhibits GSK3B.
  FGF1 group (FGF1, FGF2, FGF6, FGF16, FGF22, FGF7, FGF3, FGF4, FGF17, FGF20, FGF8, FGF9, FGF18, FGF10, FGF5, FGF19, FGF21, FGF23) activates FGFR2.
  FGFR2 activates GRB2 and GAB1.
  TERT activates DNA.
  TP53 induces expression of CDKN1A, GADD45B/GADD45A/GADD45G, BAX, BAK1, DDB2 and POLK (this link is lost in the disease state).

[Genes]
  WNT2 (102129174): protein Wnt-2 isoform X1 [K00182]
  WNT2B (102130917): protein Wnt-2b [K00182]
  WNT3 (102129654): proto-oncogene Wnt-3 isoform X1 [K00312]
  WNT3A (102131688): protein Wnt-3a isoform X1 [K00312]
  WNT4 (102143058): protein Wnt-4 isoform X1 [K00408]
  WNT5B (102129552): protein Wnt-5b isoform X1 [K00444]
  WNT5A (102146380): protein Wnt-5a isoform X1 [K00444]
  WNT6 (102132660): protein Wnt-6 [K00445]
  WNT7B (102135636): protein Wnt-7b isoform X2 [K00572]
  WNT7A (102137321): protein Wnt-7a isoform X1 [K00572]
  WNT8A (102120527): protein Wnt-8a isoform X1 [K00714]
  WNT8B (102121324): protein Wnt-8b [K00714]
  PIK3CA (102122725): phosphatidylinositol 4,5-bisphosphate 3-kinase catalytic subunit alpha isoform isoform X1 [K00922; EC 2.7.1.153]
  PIK3CB (102142026): phosphatidylinositol 4,5-bisphosphate 3-kinase catalytic subunit beta isoform [K00922; EC 2.7.1.153]
  PIK3CD (102143464): phosphatidylinositol 4,5-bisphosphate 3-kinase catalytic subunit delta isoform isoform X1 [K00922; EC 2.7.1.153]
  WNT9A (101867270): protein Wnt-9a isoform X1 [K01064]
  WNT9B (102130297): protein Wnt-9b [K01064]
  WNT10B (102121241): protein Wnt-10b isoform X2 [K01357]
  WNT10A (102133672): protein Wnt-10a [K01357]
  WNT11 (102130649): protein Wnt-11 isoform X2 [K01384]
  WNT16 (102142460): protein Wnt-16 [K01558]
  APC2 (102123489): adenomatous polyposis coli protein 2 isoform X3 [K02085]
  APC (102126553): adenomatous polyposis coli protein isoform X7 [K02085]
  CTNNB1 (102146984): catenin beta-1 isoform X1 [K02105]
  AXIN1 (102142970): axin-1 isoform X1 [K02157]
  BAX (102132255): apoptosis regulator BAX isoform X7 [K02159]
  BCL2 (102138212): apoptosis regulator Bcl-2 [K02161]
  CDK2 (102139233): cyclin-dependent kinase 2 isoform X1 [K02206; EC 2.7.11.22]
  FZD2 (102121830): frizzled-2 [K02235]
  FZD3 (102115052): frizzled-3 isoform X2 [K02329]
  DVL3 (102130032): segment polarity protein dishevelled homolog DVL-3 isoform X1 [K02353]
  DVL1 (102138928): segment polarity protein dishevelled homolog DVL-1 isoform X2 [K02353]
  DVL2 (102143975): segment polarity protein dishevelled homolog DVL-2 isoform X1 [K02353]
  FZD4 (102134081): frizzled-4 isoform X2 [K02354]
  FZD8 (102129777): frizzled-8 [K02375]
  FZD5 (102143139): frizzled-5 [K02375]
  FZD6 (102131578): frizzled-6 isoform X1 [K02376]
  FZD1 (102123369): frizzled-1 [K02432]
  FZD7 (102128172): frizzled-7 [K02432]
  TCF7 (102142248): LOW QUALITY PROTEIN: transcription factor 7 [K02620]
  PIK3R1 (101866246): phosphatidylinositol 3-kinase regulatory subunit alpha isoform X2 [K02649]
  PIK3R2 (102124804): phosphatidylinositol 3-kinase regulatory subunit beta [K02649]
  PIK3R3 (102137291): phosphatidylinositol 3-kinase regulatory subunit gamma isoform X1 [K02649]
  HRAS (102118744): GTPase HRas [K02833]
  FZD10 (102127626): frizzled-10 [K02842]
  FZD9 (102142058): frizzled-9 [K02842]
  LRP6 (102144265): low-density lipoprotein receptor-related protein 6 isoform X1 [K03068]
  LRP5 (102145061): low-density lipoprotein receptor-related protein 5 isoform X6 [K03068]
  FRAT1 (102117805): proto-oncogene FRAT1 [K03069]
  GSK3B (102133756): glycogen synthase kinase-3 beta isoform X1 [K03083; EC 2.7.11.26]
  FRAT2 (102118171): GSK-3-binding protein FRAT2 [K03096]
  SOS1 (102135079): son of sevenless homolog 1 isoform X1 [K03099]
  SOS2 (102138313): son of sevenless homolog 2 isoform X1 [K03099]
  WNT1 (102120871): proto-oncogene Wnt-1 [K03209]
  POLK (101925142): DNA polymerase kappa isoform X1 [K03511; EC 2.7.7.7]
  EGF (102123415): pro-epidermal growth factor isoform X1 [K04357]
  FGF6 (102120710): fibroblast growth factor 6 [K04358]
  FGF16 (102121261): fibroblast growth factor 16 [K04358]
  FGF22 (102127718): fibroblast growth factor 22 isoform X3 [K04358]
  FGF7 (102131922): fibroblast growth factor 7 [K04358]
  FGF3 (102134212): fibroblast growth factor 3 [K04358]
  FGF4 (102134588): fibroblast growth factor 4 [K04358]
  FGF17 (102137925): fibroblast growth factor 17 isoform X1 [K04358]
  FGF20 (102138682): fibroblast growth factor 20 [K04358]
  FGF8 (102140602): fibroblast growth factor 8 isoform X1 [K04358]
  FGF9 (102140725): fibroblast growth factor 9 [K04358]
  FGF18 (102141473): fibroblast growth factor 18 isoform X1 [K04358]
  FGF10 (102143550): fibroblast growth factor 10 [K04358]
  FGF5 (102146180): fibroblast growth factor 5 isoform X1 [K04358]
  EGFR (102138724): epidermal growth factor receptor isoform X1 [K04361; EC 2.7.10.1]
  GRB2 (102118276): growth factor receptor-bound protein 2 isoform X1 [K04364]
  BRAF (101866436): serine/threonine-protein kinase B-raf isoform X1 [K04365; EC 2.7.11.1]
  RAF1 (102125312): RAF proto-oncogene serine/threonine-protein kinase isoform X1 [K04366; EC 2.7.11.1]
  MAP2K1 (102141214): dual specificity mitogen-activated protein kinase kinase 1 isoform X1 [K04368; EC 2.7.12.2]
  MAP2K2 (102140855): dual specificity mitogen-activated protein kinase kinase 2 isoform X1 [K04369; EC 2.7.12.2]
  MAPK3 (102116996): mitogen-activated protein kinase 3 isoform X1 [K04371; EC 2.7.11.24]
  MAPK1 (102145011): mitogen-activated protein kinase 1 [K04371; EC 2.7.11.24]
  MYC (102127966): myc proto-oncogene protein [K04377]
  AXIN2 (102129656): axin-2 isoform X2 [K04385]
  TGFBR2 (102134273): TGF-beta receptor type-2 isoform X1 [K04388; EC 2.7.11.30]
  GADD45B (102115080): growth arrest and DNA damage-inducible protein GADD45 beta [K04402]
  GADD45A (102128083): growth arrest and DNA damage-inducible protein GADD45 alpha [K04402]
  GADD45G (102135480): growth arrest and DNA damage-inducible protein GADD45 gamma [K04402]
  TP53 (102135998): cellular tumor antigen P53 [K04451]
  AKT2 (102132744): RAC-beta serine/threonine-protein kinase isoform X1 [K04456; EC 2.7.11.1]
  AKT1 (102142406): RAC-alpha serine/threonine-protein kinase [K04456; EC 2.7.11.1]
  AKT3 (102144461): RAC-gamma serine/threonine-protein kinase isoform X4 [K04456; EC 2.7.11.1]
  TCF7L1 (102125513): transcription factor 7-like 1 isoform X2 [K04490]
  TCF7L2 (102116470): transcription factor 7-like 2 isoform X1 [K04491]
  LEF1 (101925349): lymphoid enhancer-binding factor 1 isoform X2 [K04492]
  SMAD2 (101925163): mothers against decapentaplegic homolog 2 isoform X1 [K04500]
  SMAD4 (102142438): mothers against decapentaplegic homolog 4 isoform X1 [K04501]
  CCND1 (102135329): G1/S-specific cyclin-D1 [K04503]
  TGFBR1 (102115287): TGF-beta receptor type-1 isoform X3 [K04674; EC 2.7.11.30]
  CDKN2B (101866825): cyclin-dependent kinase 4 inhibitor B [K04685]
  RPS6KB1 (101925564): ribosomal protein S6 kinase beta-1 isoform X2 [K04688; EC 2.7.11.1]
  RPS6KB2 (102134845): ribosomal protein S6 kinase beta-2 isoform X1 [K04688; EC 2.7.11.1]
  ERBB2 (102146608): receptor tyrosine-protein kinase ErbB-2 isoform X1 [K05083; EC 2.7.10.1]
  FGFR2 (102143086): fibroblast growth factor receptor 2 isoform X3 [K05093; EC 2.7.10.1]
  MET (102123512): hepatocyte growth factor receptor isoform X1 [K05099; EC 2.7.10.1]
  HGF (102133907): hepatocyte growth factor isoform X2 [K05460]
  ABCB1 (102145631): ATP-dependent translocase ABCB1 isoform X1 [K05658; EC 7.6.2.2]
  CDH1 (102143513): cadherin-1 isoform X1 [K05689]
  CTNNA1 (102133059): catenin alpha-1 isoform X1 [K05691]
  CTNNA3 (102137432): catenin alpha-3 [K05691]
  CTNNA2 (102140007): catenin alpha-2 isoform X2 [K05691]
  SHC1 (102142777): SHC-transforming protein 1 isoform X1 [K06279]
  RB1 (102145859): retinoblastoma-associated protein isoform X1 [K06618]
  E2F3 (102138138): transcription factor E2F3 isoform X1 [K06620]
  CDKN1B (102117954): cyclin-dependent kinase inhibitor 1B isoform X2 [K06624]
  CDKN1A (102136063): cyclin-dependent kinase inhibitor 1 [K06625]
  CCNE1 (102137714): G1/S-specific cyclin-E1 isoform X1 [K06626]
  CCNE2 (102138564): G1/S-specific cyclin-E2 isoform X3 [K06626]
  CDH17 (102129651): cadherin 17, LI cadherin [K06811]
  MTOR (102128371): serine/threonine-protein kinase mTOR isoform X1 [K07203; EC 2.7.11.1]
  KRAS (102131483): GTPase KRas isoform X1 [K07827]
  NRAS (102137913): GTPase NRas [K07828]
  RXRA (102133330): retinoic acid receptor RXR-alpha isoform X1 [K08524]
  RXRB (102132522): retinoic acid receptor RXR-beta isoform X1 [K08525]
  RXRG (101864810): retinoic acid receptor RXR-gamma isoform X1 [K08526]
  RARB (102128641): retinoic acid receptor beta isoform X1 [K08528]
  MLH1 (102132986): DNA mismatch repair protein Mlh1 isoform X1 [K08734]
  ARAF (101925249): serine/threonine-protein kinase A-Raf isoform X2 [K08845; EC 2.7.11.1]
  CSNK1A1 (102118238): casein kinase I isoform X2 [K08957; EC 2.7.11.1]
  CSNK1A1L (102140841): casein kinase I [K08957; EC 2.7.11.1]
  E2F2 (102128093): transcription factor E2F2 isoform X1 [K09389]
  GAB1 (101865745): GRB2-associated-binding protein 1 isoform X3 [K09593]
  JUP (102136550): junction plakoglobin [K10056]
  DDB2 (102124623): DNA damage-binding protein 2 isoform X1 [K10140]
  MUC2 (102120778): mucin-2 [K10955]
  TERT (102141055): telomerase reverse transcriptase isoform X3 [K11126; EC 2.7.7.49]
  SHH (102120970): sonic hedgehog protein [K11988]
  TGFB1 (102129546): transforming growth factor beta-1 proprotein isoform X2 [K13375]
  TGFB2 (101925182): transforming growth factor beta-2 proprotein isoform X1 [K13376]
  TGFB3 (102119907): transforming growth factor beta-3 proprotein isoform X1 [K13377]
  BAK1 (102142357): bcl-2 homologous antagonist/killer isoform X1 [K14021]
  SHC2 (102125325): SHC-transforming protein 2 isoform X1 [K17447]
  SHC3 (102130150): SHC-transforming protein 3 isoform X1 [K17448]
  SHC4 (102130383): SHC-transforming protein 4 isoform X1 [K17449]
  E2F1 (102146018): transcription factor E2F1 [K17454]
  FGF1 (102134593): fibroblast growth factor 1 isoform X1 [K18496]
  FGF2 (102133679): fibroblast growth factor 2 [K18497]
  CDX2 (102140449): homeobox protein CDX-2 isoform X1 [K22234]
  REG4 (102134472): regenerating islet-derived protein 4 isoform X2 [K22244]
  FGF23 (102120346): fibroblast growth factor 23 isoform X1 [K22428]
  FGF21 (102126624): fibroblast growth factor 21 [K22429]
  FGF19 (102134957): fibroblast growth factor 19 [K22603]
  SMAD3 (102146086): mothers against decapentaplegic homolog 3 isoform X2 [K23605]

The pathway described above: Gastric cancer - Macaca fascicularis (crab-eating macaque)
KEGG pathway mcf05226
Class: Human Diseases > Cancer: specific types

Gastric cancer (GC) is one of the world's most common cancers. According to Lauren's histological classification gastric cancer is divided into two distinct histological groups - the intestinal and diffuse types. Several genetic changes have been identified in intestinal-type GC. The intestinal metaplasia is characterized by mutations in p53 gene, reduced expression of retinoic acid receptor beta (RAR-beta) and hTERT expression. Gastric adenomas furthermore display mutations in the APC gene, reduced p27 expression and cyclin E amplification. In addition, amplification and overexpression of c-ErbB2, reduced TGF-beta receptor type I (TGFBRI) expression and complete loss of p27 expression are commonly observed in more advanced GC. The main molecular changes observed in diffuse-type GCs include loss of E-cadherin function by mutations in CDH1 and amplification of MET and FGFR2F.
